Pathway: Pinene, camphor and geraniol degradation - Streptomyces deccanensis
KEGG pathway sdec00907
Organism: Streptomyces deccanensis (Prokaryotes > Bacteria > Actinomycetota > Streptomyces)
Genes are placed on KEGG's reference pathway by orthology. The organism may not use every step.
Class: Metabolism > Metabolism of terpenoids and polyketides

[Reactions]
- 3-Hydroxy-3-(4-methylpent-3-en-1-yl)glutaryl-CoA => 7-Methyl-3-oxo-6-octenoyl-CoA. 3-Hydroxy-3-(4-methylpent-3-en-1-yl)glutaryl-CoA <=> 7-Methyl-3-oxo-6-octenoyl-CoA + Acetate (R08090, EC 4.1.3.4). Catalysed by hydroxymethylglutaryl-CoA lyase: L3078_16850.
- 7-Methyl-3-oxo-6-octenoyl-CoA => 5-Methylhex-4-enoyl-CoA. 7-Methyl-3-oxo-6-octenoyl-CoA + CoA <=> 5-Methylhex-4-enoyl-CoA + Acetyl-CoA (R08091, EC 2.3.1.16). Catalysed by acetyl-CoA acyltransferase: L3078_35140, L3078_00685.
- (2E)-5-Methylhexa-2,4-dienoyl-CoA => 3-Hydroxy-5-methylhex-4-enoyl-CoA. (2E)-5-Methylhexa-2,4-dienoyl-CoA + H2O <=> 3-Hydroxy-5-methylhex-4-enoyl-CoA (R08093, EC 4.2.1.17). Catalysed by enoyl-CoA hydratase: L3078_31695; 3-hydroxyacyl-CoA dehydrogenase / enoyl-CoA hydratase / 3-hydroxybutyryl-CoA epimerase: L3078_38860.
- 3-Hydroxy-5-methylhex-4-enoyl-CoA => 5-Methyl-3-oxo-4-hexenoyl-CoA. 3-Hydroxy-5-methylhex-4-enoyl-CoA + NAD+ <=> 5-Methyl-3-oxo-4-hexenoyl-CoA + NADH + H+ (R08094, EC 1.1.1.35). Catalysed by 3-hydroxyacyl-CoA dehydrogenase / enoyl-CoA hydratase / 3-hydroxybutyryl-CoA epimerase: L3078_38860.
- 5-Methyl-3-oxo-4-hexenoyl-CoA => 3-Methylcrotonyl-CoA. 5-Methyl-3-oxo-4-hexenoyl-CoA + CoA <=> 3-Methylcrotonyl-CoA + Acetyl-CoA (R08095, EC 2.3.1.16). Catalysed by acetyl-CoA acyltransferase: L3078_35140, L3078_00685.
- cis-2-Methyl-5-isopropylhexa-2,5-dienoyl-CoA => 3-Hydroxy-2,6-dimethyl-5-methylene-heptanoyl-CoA. cis-2-Methyl-5-isopropylhexa-2,5-dienoyl-CoA + H2O <=> 3-Hydroxy-2,6-dimethyl-5-methylene-heptanoyl-CoA (R06411, EC 4.2.1.17). Catalysed by enoyl-CoA hydratase: L3078_31695; 3-hydroxyacyl-CoA dehydrogenase / enoyl-CoA hydratase / 3-hydroxybutyryl-CoA epimerase: L3078_38860.
- trans-2-Methyl-5-isopropylhexa-2,5-dienoyl-CoA => 3-Hydroxy-2,6-dimethyl-5-methylene-heptanoyl-CoA. trans-2-Methyl-5-isopropylhexa-2,5-dienoyl-CoA + H2O <=> 3-Hydroxy-2,6-dimethyl-5-methylene-heptanoyl-CoA (R06412, EC 4.2.1.17). Catalysed by enoyl-CoA hydratase: L3078_31695; 3-hydroxyacyl-CoA dehydrogenase / enoyl-CoA hydratase / 3-hydroxybutyryl-CoA epimerase: L3078_38860.
- Links (R)-(+)-Citronellal and Citronellate. (R)-(+)-Citronellal + NAD+ + H2O <=> Citronellate + NADH + H+ (R08087, EC 1.2.1.-). Catalysed by citronellol/citronellal dehydrogenase: L3078_40520.
- Links (S)-(-)-Citronellal and Citronellate. (S)-(-)-Citronellal + NAD+ + H2O <=> Citronellate + NADH + H+ (R08096, EC 1.2.1.-). Catalysed by citronellol/citronellal dehydrogenase: L3078_40520.
- Links beta-Citronellol and (R)-(+)-Citronellal. beta-Citronellol + NAD+ <=> (R)-(+)-Citronellal + NADH + H+ (R10125, EC 1.1.1.-). Catalysed by citronellol/citronellal dehydrogenase: L3078_40520.
- Links (-)-Citronellol and (S)-(-)-Citronellal. (-)-Citronellol + NAD+ <=> (S)-(-)-Citronellal + NADH + H+ (R10126, EC 1.1.1.-). Catalysed by citronellol/citronellal dehydrogenase: L3078_40520.
